Cell division > cell cycle organisation > chromosome segregation > kinetochore proteins > center kinetochore protein (Mis12)
Glycine max, MapMan bin assignment (MapMan store resource 533)

Identifier: 13.2.3.3.3
Parent bin: Cell division > cell cycle organisation > chromosome segregation > kinetochore proteins

Genes assigned to this bin (2):
- LOC100306256 (uncharacterized LOC100306256)
- glyma.05g016300
